Vesicle trafficking > post-Golgi trafficking > coat protein recruiting > ARF-GTPase guanyl-nucleotide exchange
Cenchrus purpureus, MapMan bin assignment (PLAZA 5.0)

Identifier: 22.3.2.2
Parent bin: Vesicle trafficking > post-Golgi trafficking > coat protein recruiting
Child terms with annotated genes: Vesicle trafficking > post-Golgi trafficking > coat protein recruiting > ARF-GTPase guanyl-nucleotide exchange > ARF-GEF factor (GBF) (9); Vesicle trafficking > post-Golgi trafficking > coat protein recruiting > ARF-GTPase guanyl-nucleotide exchange > ARF-GEF factor (BIG) (8)

Vesicle trafficking > post-Golgi trafficking > coat protein recruiting > ARF-GTPase guanyl-nucleotide exchange > ARF-GEF factor (GBF) (9):
GWHGAORA013689 GWHGAORA013690 GWHGAORA019102 GWHGAORA023544 GWHGAORA028287 GWHGAORA035314 GWHGAORA051506 GWHGAORA052839 GWHGAORA056787

Vesicle trafficking > post-Golgi trafficking > coat protein recruiting > ARF-GTPase guanyl-nucleotide exchange > ARF-GEF factor (BIG) (8):
GWHGAORA006629, GWHGAORA015714, GWHGAORA026934, GWHGAORA029431, GWHGAORA055296, GWHGAORA057044, GWHGAORA058692, GWHGAORA058696
